Sulfur metabolism in Advenella kashmirensis (strain DSM 17095 / LMG 22695 / WT001)
Subsystem of Path2Models BMID000000142656, a genome-scale metabolic model of Advenella kashmirensis (strain DSM 17095 / LMG 22695 / WT001). It holds 9 reactions and 9 genes.
The model assigns no subsystems; reactions are grouped by the KEGG pathway of their KEGG reaction, so a group may be only a fragment of its pathway. Arrows are two-way because the pipeline did not curate directions.

1. O3-acetyl-L-serine:hydrogen-sulfide 2-amino-2-carboxyethyltransferase, EC 2.5.1.47, 2.5.1.49, 2.5.1.65, 4.2.99.8
   acetate + L-cysteine zwitterion <=> O-acetyl-L-serine zwitterion + hydrogen sulfide  (intracellular)
   Genes: TKWG_10640 or TKWG_14100
   KEGG R00897

2. acetyl-CoA:L-serine O-acetyltransferase, EC 2.3.1.30
   CoA + O-acetyl-L-serine zwitterion <=> acetyl-CoA(4-) + L-serine  (intracellular)
   Genes: TKWG_05950
   KEGG R00586

3. hydrogen-sulfide:NADP+ oxidoreductase, EC 1.8.1.2, 1.8.2.2
   3 H2O + 3 NADP(+) + hydrogen sulfide <=> 3 H(+) + 3 NADPH + HSO(3)(-)  (intracellular)
   Genes: TKWG_06095 or TKWG_06105
   KEGG R00858

4. Taurine, 2-oxoglutarate:O2 oxidoreductase (sulfite-forming), EC 1.14.11.17
   CO(2) + ammonioacetaldehyde + succinate(2-) + HSO(3)(-) <=> 2-oxoglutarate + taurine + dioxygen  (intracellular)
   Genes: TKWG_02595 or TKWG_02615 or TKWG_23940
   KEGG R05320

5. Hydrogen-sulfide:ferredoxin oxidoreductase, EC 1.8.7.1
   8 H(+) + 3 reduced ferredoxin + HSO(3)(-) <=> 3 oxidized ferredoxin + 3 H2O + hydrogen sulfide  (intracellular)
   Genes: TKWG_06095 or TKWG_06105
   KEGG R00859

6. hydrogen-sulfide:acceptor oxidoreductase, EC 1.8.99.1
   3 H2O + hydrogen sulfide + an oxidized electron acceptor <=> 6 H(+) + AH2 + HSO(3)(-)  (intracellular)
   Genes: TKWG_06095 or TKWG_06105
   KEGG R00861

7. ATP:sulfate adenylyltransferase, EC 2.7.7.4
   H(+) + ATP + sulfate <=> diphosphate(3-) + adenosine 5'-phosphosulfate  (intracellular)
   Genes: TKWG_15275
   KEGG R00529

8. ADP:sulfate adenylyltransferase, EC 2.7.7.5
   H(+) + sulfate + ADP <=> adenosine 5'-phosphosulfate + phosphate  (intracellular)
   Genes: TKWG_15275
   KEGG R00530

9. Adenylylsulfate sulfohydrolase, EC 3.6.2.1
   H2O + adenosine 5'-phosphosulfate <=> 2 H(+) + AMP + sulfate  (intracellular)
   Genes: TKWG_15275
   KEGG R00531